Organism: Aethionema arabicum
Source: PlantRegMap
Method: promoter scan with the factor's binding motif, no further support

Genes with the motif in their promoter (826):
AA447G00005 AA29G00015 AA21G00203 AA65G00208 AA32G01089 AA37G00046 AA32G00953 AA32G00985 AA4G00169 AA53G00401 AA134G00028 AA57G00067 AA32G00831 AA25G00040 AA12G00161 AA773G00002 AA96G00120 AA32G00936 AA21G00141 AA10G00105 AA55G00002 AA586G00001 AA56G00092 AA35G00054 AA89G00056
AA53G00005 AA39G00181 AA29G00067 AA54G00233 AA348G00002 AA57G00187 AA32G00090 AA29G00290 AA386G00002 AA5G00112 AA101G00007 AA102G00335 AA93G00176 AA12G00002 AA33G00335 AA6G00072 AA1312G00001 AA27G00036 AA19G00209 AA904G00001 AA10G00256 AA65G00098 AA53G01036 AA202G00004 AA32G01101
AA57G00418 AA42G00031 AA38G00017 AA44G00271 AA54G00223 AA852G00001 AA32G00301 AA54G00380 AA61G00616 AA484G00001 AA27G00118 AA19G00042 AA2G00136 AA61G00044 AA40G00646 AA47G00031 AA19G00355 AA10G00337 AA49G00047 AA8G00335 AA229G00006 AA39G00341 AA65G00214 AA21G00495 AA10G00028
AA44G00278 AA18G00040 AA51G00018 AA62G00069 AA57G00156 AA10G00438 AA20G00080 AA57G00186 AA53G00050 AA54G00055 AA10G00153 AA61G00041 AA39G00624 AA32G01204 AA62G00041 AA39G00803 AA22G00110 AA4G00042 AA44G00540 AA50G00015 AA61G00363 AA220G00002 AA76G00002 AA133G00008 AA39G00636
AA32G00566 AA39G00772 AA10G00173 AA7G00100 AA439G00002 AA37G00072 AA40G00225 AA32G00548 AA30G00289 AA10G00026 AA31G00250 AA10G00243 AA32G00471 AA15G00120 AA29G00094 AA9G00013 AA57G00011 AA32G00408 AA8G00072 AA26G00078 AA571G00003 AA31G00205 AA32G00538 AA31G00503 AA30G00226
AA20G00079 AA44G00270 AA131G00060 AA4G00026 AA18G00079 AA32G00892 AA19G00166 AA6G00309 AA18G00139 AA53G01050 AA34G00045 AA679G00002 AA62G00044 AA93G00011 AA77G00023 AA89G00046 AA31G00455 AA102G00150 AA16G00002 AA7G00048 AA224G00009 AA46G00114 AA90G00009 AA57G00409 AA32G01230
AA75G00033 AA54G00139 AA8G00060 AA93G00121 AA5G00215 AA118G00034 AA5G00090 AA57G00308 AA295G00002 AA34G00012 AA26G00373 AA102G00176 AA21G00199 AA39G00048 AA87G00352 AA56G00071 AA61G00554 AA30G00209 AA32G00498 AA70G00025 AA30G00266 AA57G00483 AA39G00152 AA29G00253 AA27G00006
AA44G00446 AA40G00158 AA39G00116 AA10G00226 AA18G00176 AA22G00040 AA204G00009 AA68G00024 AA30G00218 AA16G00089 AA21G00026 AA2G00145 AA25G00034 AA26G00479 AA31G00144 AA31G00078 AA26G00288 AA142G00001 AA53G00839 AA56G00079 AA31G00442 AA53G00624 AA320G00005 AA53G00274 AA8G00203
AA21G00550 AA44G00369 AA6G00049 AA1177G00003 AA32G01190 AA44G00419 AA8G00336 AA123G00170 AA56G00004 AA18G00113 AA31G00013 AA42G00052 AA44G00022 AA40G00287 AA23G00093 AA32G01051 AA44G00212 AA4G00261 AA44G00153 AA57G00257 AA32G00671 AA61G00056 AA8G00166 AA39G00171 AA477G00002
AA6G00326 AA53G00045 AA32G00468 AA21G00013 AA6G00135 AA26G00499 AA4G00190 AA2G00222 AA79G00014 AA65G00255 AA53G01152 AA21G00216 AA87G00303 AA102G00045 AA62G00040 AA32G01231 AA40G00118 AA24G00062 AA39G00280 AA32G00644 AA39G00718 AA2093G00001 AA32G00146 AA53G01072 AA9G00131
AA54G00238 AA36G00060 AA60G00153 AA19G00294 AA21G00450 AA2G00077 AA5G00275 AA40G00067 AA31G00261 AA17G00123 AA54G00102 AA30G00311 AA1G00015 AA54G00057 AA51G00012 AA32G00646 AA61G00195 AA270G00004 AA113G00011 AA54G00399 AA123G00163 AA61G00431 AA27G00119 AA26G00128 AA61G00033
AA39G00052 AA21G00260 AA65G00231 AA53G00493 AA10G00103 AA32G01022 AA40G00213 AA2G00126 AA12G00107 AA33G00305 AA65G00329 AA371G00006 AA44G00161 AA7G00074 AA10G00461 AA118G00017 AA50G00042 AA39G00539 AA7G00122 AA24G00055 AA622G00002 AA40G00590 AA31G00273 AA77G00001 AA53G00505
AA74G00021 AA717G00002 AA10G00097 AA54G00179 AA43G00108 AA73G00022 AA109G00027 AA53G01029 AA181G00002 AA61G00648 AA1G00032 AA8G00192 AA13G00068 AA19G00223 AA39G00622 AA39G00725 AA30G00251 AA20G00054 AA96G00112 AA13G00111 AA485G00001 AA44G00614 AA39G00137 AA606G00001 AA32G00338
AA133G00007 AA53G01242 AA39G00131 AA1972G00002 AA20G00102 AA21G00211 AA19G00031 AA6G00041 AA32G01207 AA30G00270 AA90G00019 AA42G00034 AA21G00281 AA5G00008 AA4G00170 AA87G00395 AA20G00072 AA39G00418 AA16G00021 AA62G00042 AA61G00410 AA65G00186 AA15G00006 AA271G00003 AA31G00187
AA57G00039 AA21G00368 AA21G00256 AA17G00041 AA54G00229 AA59G00003 AA18G00167 AA87G00213 AA17G00092 AA26G00323 AA2G00184 AA52G00049 AA31G00643 AA63G00001 AA6G00312 AA53G00448 AA29G00271 AA55G00055 AA54G00168 AA40G00077 AA4G00025 AA81G00062 AA27G00057 AA123G00129 AA10G00433
AA53G01106 AA20G00070 AA19G00420 AA54G00038 AA231G00013 AA31G00588 AA67G00014 AA31G00041 AA19G00351 AA40G00159 AA23G00097 AA39G00114 AA27G00189 AA37G00068 AA7G00044 AA8G00287 AA61G00340 AA102G00091 AA29G00168 AA12G00142 AA40G00459 AA43G00084 AA53G01388 AA26G00337 AA68G00015
AA63G00039 AA31G00297 AA42G00049 AA62G00045 AA93G00239 AA31G00351 AA8G00216 AA32G01228 AA5G00074 AA11G00078 AA21G00485 AA32G00326 AA1G00091 AA11G00142 AA44G00730 AA3G00109 AA1G00183 AA53G01366 AA7G00098 AA90G00010 AA1139G00003 AA44G00551 AA60G00133 AA32G00373 AA8G00351
AA30G00027 AA32G00797 AA28G00001 AA53G00328 AA5G00054 AA19G00364 AA40G00511 AA18G00226 AA40G00127 AA30G00062 AA62G00046 AA53G00575 AA3G00199 AA40G00539 AA15G00273 AA32G00475 AA33G00256 AA31G00046 AA291G00001 AA544G00003 AA40G00609 AA4G00053 AA31G00329 AA40G00656 AA62G00083
AA10G00260 AA20G00015 AA20G00064 AA79G00011 AA24G00013 AA11G00028 AA23G00092 AA57G00417 AA39G00456 AA30G00356 AA1107G00002 AA39G00740 AA32G00017 AA412G00001 AA10G00446 AA33G00121 AA6G00027 AA196G00001 AA8G00168 AA53G01070 AA39G00690 AA50G00012 AA103G00013 AA93G00030 AA1G00005
AA33G00330 AA37G00127 AA60G00271 AA53G01133 AA52G00008 AA39G00417 AA96G00068 AA33G00336 AA44G00593 AA26G00406 AA26G00056 AA39G00762 AA40G00061 AA8G00317 AA6G00047 AA19G00266 AA53G00775 AA37G00074 AA30G00309 AA33G00179 AA53G01261 AA37G00073 AA39G00697 AA40G00154 AA44G00512
AA61G00338 AA154G00003 AA65G00128 AA54G00159 AA61G00174 AA8G00212 AA31G00304 AA3G00101 AA65G00043 AA40G00148 AA49G00007 AA43G00116 AA100G00007 AA21G00025 AA61G00063 AA12G00019 AA2583G00001 AA191G00001 AA123G00010 AA71G00003 AA89G00013 AA22G00039 AA54G00121 AA44G00548 AA22G00113
AA61G00016 AA116G00005 AA34G00008 AA119G00018 AA5G00133 AA9G00140 AA2G00057 AA37G00075 AA44G00604 AA54G00398 AA89G00048 AA32G00325 AA40G00386 AA669G00002 AA31G00176 AA27G00121 AA18G00098 AA22G00044 AA61G00210 AA53G00435 AA2G00189 AA81G00043 AA1186G00001 AA8G00149 AA102G00012
AA61G00478 AA32G00596 AA33G00285 AA46G00102 AA19G00278 AA53G00220 AA16G00039 AA8G00147 AA27G00193 AA3G00104 AA27G00203 AA87G00249 AA44G00227 AA54G00317 AA105G00001 AA39G00797 AA32G00860 AA20G00076 AA44G00481 AA134G00041 AA491G00001 AA10G00029 AA25G00007 AA54G00180 AA12G00020
AA53G01262 AA4G00225 AA31G00169 AA57G00497 AA32G01146 AA39G00347 AA131G00037 AA53G00699 AA32G00187 AA54G00109 AA8G00046 AA62G00082 AA17G00120 AA105G00007 AA40G00329 AA32G00288 AA33G00270 AA5G00009 AA13G00084 AA62G00039 AA30G00069 AA40G00281 AA31G00605 AA344G00001 AA56G00018
AA111G00011 AA38G00014 AA7G00018 AA42G00033 AA44G00591 AA43G00023 AA57G00278 AA93G00280 AA134G00029 AA53G00895 AA12G00044 AA62G00038 AA60G00122 AA54G00420 AA57G00469 AA102G00289 AA54G00160 AA16G00048 AA30G00310 AA61G00658 AA54G00403 AA60G00110 AA198G00008 AA10G00306 AA25G00048
AA26G00538 AA53G00253 AA42G00026 AA45G00016 AA134G00020 AA84G00018 AA105G00012 AA123G00020 AA26G00331 AA3G00276 AA123G00107 AA90G00027 AA26G00806 AA87G00294 AA57G00331 AA65G00318 AA102G00013 AA39G00095 AA32G01020 AA30G00034 AA50G00013 AA96G00158 AA37G00069 AA29G00026 AA78G00018
AA14G00001 AA61G00509 AA96G00061 AA62G00043 AA32G00406 AA73G00018 AA20G00043 AA63G00040 AA15G00132 AA3G00203 AA6G00079 AA87G00327 AA37G00070 AA143G00002 AA18G00224 AA53G00506 AA29G00185 AA25G00154 AA198G00004 AA4G00335 AA52G00025 AA123G00014 AA57G00062 AA26G00149 AA431G00001
AA96G00147 AA22G00045 AA6G00124 AA4G00007 AA32G01172 AA32G01203 AA54G00336 AA40G00075 AA44G00516 AA102G00142 AA101G00008 AA137G00005 AA12G00220 AA131G00041 AA32G00947 AA61G00030 AA10G00287 AA174G00001 AA54G00041 AA168G00026 AA10G00144 AA40G00410 AA32G00676 AA1173G00003 AA31G00055
AA35G00041 AA239G00006 AA10G00266 AA24G00009 AA91G00013 AA43G00093 AA65G00037 AA32G01034 AA53G00531 AA27G00120 AA31G00066 AA32G00590 AA38G00028 AA1278G00001 AA62G00037 AA27G00058 AA53G01149 AA29G00180 AA68G00039 AA10G00039 AA18G00104 AA27G00176 AA32G00222 AA8G00226 AA54G00231
AA31G00272 AA53G00248 AA32G00686 AA804G00001 AA43G00017 AA9G00036 AA6G00140 AA14G00052 AA20G00033 AA39G00758 AA244G00006 AA37G00071 AA102G00244 AA26G00154 AA4G00133 AA40G00485 AA29G00302 AA4G00127 AA61G00058 AA39G00010 AA31G00230 AA54G00270 AA44G00039 AA34G00024 AA57G00010
AA31G00366 AA119G00017 AA26G00628 AA32G01038 AA18G00155 AA305G00007 AA5G00240 AA326G00001 AA31G00501 AA8G00220 AA204G00001 AA29G00120 AA21G00403 AA56G00076 AA5G00232 AA3G00087 AA15G00173 AA5G00161 AA31G00708 AA54G00157 AA2G00004 AA12G00073 AA9G00019 AA21G00334 AA19G00158
AA93G00070 AA57G00472 AA54G00264 AA61G00666 AA21G00073 AA529G00001 AA136G00002 AA64G00020 AA655G00002 AA6G00151 AA87G00304 AA50G00060 AA18G00099 AA31G00722 AA54G00044 AA40G00437 AA123G00050 AA1147G00002 AA22G00037 AA81G00032 AA3G00032 AA30G00355 AA31G00446 AA53G00905 AA39G00047
AA3G00052 AA44G00659 AA53G00500 AA44G00433 AA177G00004 AA873G00001 AA48G00037 AA142G00006 AA150G00001 AA119G00005 AA56G00053 AA15G00036 AA10G00400 AA5G00041 AA15G00185 AA15G00180 AA5G00245 AA54G00257 AA46G00100 AA53G01028 AA57G00145 AA264G00005 AA21G00222 AA54G00323 AA123G00018
AA33G00200

Regulon: AA53G00687 targets
